Organism: Paraburkholderia graminis C4D1M. Proteins placed by automatic annotation (unreviewed entries).

Member: ribonucleoside-diphosphate reductase (EC 1.17.4.1). Genes: BgramDRAFT_5279 (B1G7E5), BgramDRAFT_5280 (B1G7E6)
  a 2'-deoxyribonucleoside 5'-diphosphate + [thioredoxin]-disulfide + H2O = a ribonucleoside 5'-diphosphate + [thioredoxin]-dithiol [RHEA:23252]

Pathway: DNA replication (genetic information processing) in Paraburkholderia graminis C4D1M.
